Coenzyme A biosynthesis in Crocosphaera subtropica ATCC 51142

Class: Cofactor biosynthesis. Proteins placed by automatic annotation (unreviewed entries).

Sub-pathway: CoA from (R)-pantothenate
Step 1 of 5: pantothenate kinase (EC 2.7.1.33). Genes: coaX (cce_3223, B1WXN0)
  (R)-pantothenate + ATP = (R)-4'-phosphopantothenate + ADP + H(+) [RHEA:16373]
Step 3 of 5: phosphopantothenoylcysteine decarboxylase (EC 4.1.1.36); phosphopantothenate--cysteine ligase (CTP) (EC 6.3.2.5). Genes: coaBC (cce_2059, B1X1I0)
  N-[(R)-4-phosphopantothenoyl]-L-cysteine + H(+) = (R)-4'-phosphopantetheine + CO2 [RHEA:16793]
  (R)-4'-phosphopantothenate + L-cysteine + CTP = N-[(R)-4-phosphopantothenoyl]-L-cysteine + CMP + diphosphate + H(+) [RHEA:19397]
Step 5 of 5: dephospho-CoA kinase (EC 2.7.1.24). Genes: coaE (cce_3740, B1X1Q8)
  3'-dephospho-CoA + ATP = ADP + CoA + H(+) [RHEA:18245]
